# Protein modification > glycosylation

Organism: Tarenaya hassleriana
Source: MapMan bin assignment (PLAZA 5.0)

Protein modification > glycosylation > N-linked glycosylation (61):
THA.LOC104798491 THA.LOC104798796 THA.LOC104799059 THA.LOC104799351 THA.LOC104799398 THA.LOC104799399 THA.LOC104799516 THA.LOC104800181 THA.LOC104802172 THA.LOC104802658 THA.LOC104803288 THA.LOC104803455 THA.LOC104804589 THA.LOC104805676 THA.LOC104805865 THA.LOC104806254 THA.LOC104806772 THA.LOC104807170 THA.LOC104807290 THA.LOC104807884 THA.LOC104808122 THA.LOC104808763 THA.LOC104808847 THA.LOC104809515 THA.LOC104809738
THA.LOC104809761 THA.LOC104809903 THA.LOC104810013 THA.LOC104811086 THA.LOC104811644 THA.LOC104811714 THA.LOC104811998 THA.LOC104812317 THA.LOC104812323 THA.LOC104812416 THA.LOC104812842 THA.LOC104813476 THA.LOC104813744 THA.LOC104814061 THA.LOC104814414 THA.LOC104816087 THA.LOC104816283 THA.LOC104816866 THA.LOC104816968 THA.LOC104817180 THA.LOC104818415 THA.LOC104818761 THA.LOC104819216 THA.LOC104819414 THA.LOC104821170
THA.LOC104821600 THA.LOC104822053 THA.LOC104823520 THA.LOC104823527 THA.LOC104823863 THA.LOC104824227 THA.LOC104824275 THA.LOC104824732 THA.LOC104825232 THA.LOC104826178 THA.LOC104826869

Protein modification > glycosylation > O-linked glycosylation (23):
- THA.LOC104814389
- THA.LOC104815011
- THA.LOC104812319
- THA.LOC104816601
- THA.LOC104820750
- THA.LOC104821603
- THA.LOC104812708
- THA.LOC104826730
- THA.LOC104803643
- THA.LOC104822083
- THA.LOC104816926
- THA.LOC104821448
- THA.LOC104809052
- THA.LOC104825127
- THA.LOC104809967
- THA.LOC104806252
- THA.LOC104798549
- THA.LOC104803847
- THA.LOC104822942
- THA.LOC104814115
- THA.LOC104806383
- THA.LOC104808323
- THA.LOC104798529

Identifier: 18.1
Parent bin: Protein modification
Child terms with annotated genes: Protein modification > glycosylation > N-linked glycosylation (61); Protein modification > glycosylation > O-linked glycosylation (23)
